Path2Models BMID000000140652: genome-scale metabolic model of Dickeya zeae (strain Ech1591)
Generated automatically from KEGG and MetaCyc with the SuBliMinaL Toolbox for the Path2Models project (PMID 24180668). The file also holds 2105 placeholder transport steps without genes, one for each metabolite, which are not listed.

The model has 2210 reactions, 4149 metabolites and 1818 genes. Metabolites by compartment: intracellular 2058, extracellular 2058, biomass 33.
The model assigns no subsystems; reactions are grouped by the KEGG pathway of their KEGG reaction, so a group may be only a fragment of its pathway. Arrows are two-way because the pipeline did not curate directions.

Subsystems (reactions, genes):
- Reactions with no subsystem: 879, 651
- Purine metabolism: 104, 139
- Pyrimidine metabolism: 79, 81
- Arginine and proline metabolism: 60, 74
- Glycolysis / Gluconeogenesis: 46, 70
- Cysteine and methionine metabolism: 46, 65
- Fatty acid biosynthesis: 44, 20
- Amino sugar and nucleotide sugar metabolism: 43, 65
- Pyruvate metabolism: 38, 76
- Fatty acid degradation: 33, 21
- Alanine, aspartate and glutamate metabolism: 33, 55
- Phenylalanine, tyrosine and tryptophan biosynthesis: 31, 49
- Porphyrin and chlorophyll metabolism: 31, 36
- Ubiquinone and other terpenoid-quinone biosynthesis: 30, 37
- Glycine, serine and threonine metabolism: 29, 58
- Starch and sucrose metabolism: 29, 36
- Glycerophospholipid metabolism: 29, 46
- Pentose phosphate pathway: 28, 46
- Carbon fixation pathways in prokaryotes: 28, 74
- Folate biosynthesis: 28, 29
- Methane metabolism: 27, 60
- Galactose metabolism: 27, 20
- One carbon pool by folate: 27, 27
- Fructose and mannose metabolism: 26, 38
- Citrate cycle (TCA cycle): 26, 46
- Glyoxylate and dicarboxylate metabolism: 26, 53
- Fatty acid elongation: 25, 15
- Nicotinate and nicotinamide metabolism: 25, 35
- Pentose and glucuronate interconversions: 24, 44
- Valine, leucine and isoleucine biosynthesis: 24, 31
- Aminoacyl-tRNA biosynthesis: 24, 51
- Vitamin B6 metabolism: 24, 19
- Butanoate metabolism: 23, 46
- Propanoate metabolism: 21, 25
- Nitrogen metabolism: 21, 31
- Histidine metabolism: 21, 31
- Carbon fixation in photosynthetic organisms: 20, 38
- Glutathione metabolism: 20, 32
- Pantothenate and CoA biosynthesis: 20, 46
- Lipopolysaccharide biosynthesis: 20, 27
- Phenylalanine metabolism: 19, 25
- Biotin metabolism: 19, 18
- Valine, leucine and isoleucine degradation: 18, 16
- Tyrosine metabolism: 18, 17
- Sulfur metabolism: 17, 25
- Terpenoid backbone biosynthesis: 17, 19
- Lysine biosynthesis: 16, 32
- Inositol phosphate metabolism: 14, 14
- Peptidoglycan biosynthesis: 14, 20
- Thiamine metabolism: 14, 16
- Tryptophan metabolism: 13, 17
- Riboflavin metabolism: 13, 22
- Ascorbate and aldarate metabolism: 12, 22
- Lysine degradation: 12, 11
- Cyanoamino acid metabolism: 12, 15
- Biosynthesis of unsaturated fatty acids: 11, 16
- Glycerolipid metabolism: 11, 18
- Selenocompound metabolism: 11, 17
- beta-Alanine metabolism: 9, 14
- Streptomycin biosynthesis: 9, 15
- alpha-Linolenic acid metabolism: 9, 9
- Aminobenzoate degradation: 8, 10
- Benzoate degradation: 7, 15
- C5-Branched dibasic acid metabolism: 6, 20
- Chlorocyclohexane and chlorobenzene degradation: 6, 3
- Taurine and hypotaurine metabolism: 6, 12
- Phosphonate and phosphinate metabolism: 6, 9
- D-Glutamine and D-glutamate metabolism: 6, 18
- Steroid degradation: 6, 0
- Arachidonic acid metabolism: 5, 8
- Glucosinolate biosynthesis: 4, 5
- Geraniol degradation: 4, 4
- Xylene degradation: 4, 7
- D-Alanine metabolism: 4, 9
- Polyketide sugar unit biosynthesis: 4, 8
- Ether lipid metabolism: 4, 1
- Toluene degradation: 4, 4
- Nitrotoluene degradation: 4, 4
- Lipoic acid metabolism: 4, 2
- Phenylpropanoid biosynthesis: 4, 3
- Biosynthesis of siderophore group nonribosomal peptides: 3, 8
- D-Arginine and D-ornithine metabolism: 3, 2
- Butirosin and neomycin biosynthesis: 3, 10
- Sphingolipid metabolism: 3, 2
- Chloroalkane and chloroalkene degradation: 3, 4
- Limonene and pinene degradation: 3, 3
- Retinol metabolism: 3, 2
- Styrene degradation: 3, 2
- Novobiocin biosynthesis: 2, 6
- Isoquinoline alkaloid biosynthesis: 2, 4
- Tropane, piperidine and pyridine alkaloid biosynthesis: 2, 7
- Dioxin degradation: 2, 7
- Fluorobenzoate degradation: 2, 1
- Linoleic acid metabolism: 2, 2
- Naphthalene degradation: 2, 3
- Caprolactam degradation: 2, 2
- Atrazine degradation: 1, 5
- Benzoxazinoid biosynthesis: 1, 3
- Biosynthesis of vancomycin group antibiotics: 1, 2
- Tetracycline biosynthesis: 1, 5
- Aflatoxin biosynthesis: 1, 5
- Ethylbenzene degradation: 1, 4
- Biosynthesis of type II polyketide products: 1, 7
- Zeatin biosynthesis: 1, 1
- N-Glycan biosynthesis: 1, 1
- Penicillin and cephalosporin biosynthesis: 1, 1
- Biosynthesis of ansamycins: 1, 3
- Bisphenol degradation: 1, 1
- Sesquiterpenoid and triterpenoid biosynthesis: 1, 0
- Insect hormone biosynthesis: 1, 0

Biomass reaction BIOMASS_REACTION: glycine + L-tyrosine zwitterion + L-aspartate(1-) + L-lysinium(1+) + L-threonine zwitterion + L-isoleucine zwitterion + L-leucine zwitterion + L-valine zwitterion + L-argininium(1+) + L-asparagine zwitterion + glutamate(1-) + L-glutamine zwitterion + L-proline + L-histidine zwitterion + L-alanine zwitterion + L-serine + L-cysteine zwitterion + L-methionine zwitterion + L-phenylalanine + L-tryptophan zwitterion + AMP + GMP(3-) + CMP + UMP(2-) + dAMP + dGMP(2-) + dCMP(2-) + dTMP + glycogen + ATP => ADP + phosphate + biomass